Target: Dhx29
Organism: Rattus norvegicus (translated from human by orthology)
Evidence: text mining, prediction, high-throughput screens or automatic expansion of pathway diagrams; not curated as such by hand
Identifier: D3ZHW0

Text-mined or predicted regulation:
Cdk1 (Cyclin-dependent kinase 1) acts on Dhx29 [NetworKIN; PMID 17570479]
Transcription factors without a cited paper, each regulates transcription of Dhx29: E2f4, Fos, Foxa1, Mitf, Runx1, Spi1 [PAZAR, DoRothEA confidence D]